AGORA2 Pantoea agglomerans 3: Tyrosine metabolism
Organism: Pantoea agglomerans 3
4 reactions and 15 genes.
Reactions are grouped by the subsystem they have in other AGORA2 strains.

1. prephenate dehydrogenase (PPND), EC 1.3.1.12
   NAD+ + Prephenate → 3-(4-hydroxyphenyl)pyruvate + CO2 + NADH  (cytoplasm)
   Genes: Pantoea_agglomerans_3__.RAST.CDS.125
   MetaNetX MNXR4402

2. 4-Hydroxyphenylpyruvate:Oxygen Oxidoreductase (34HPPOR), EC 1.13.11.27
   3-(4-hydroxyphenyl)pyruvate + O2 → CO2 + homogentisate  (cytoplasm)
   Genes: Pantoea_agglomerans_3__.RAST.CDS.3225
   Rhea 16192; KEGG R02521; MetaNetX MNXR94843

3. Tyrosine Transaminase (TYRTA), EC 2.6.1.1, 2.6.1.5, 2.6.1.57, 2.6.1.9
   2-Oxoglutarate + L-tyrosine ⇌ 3-(4-hydroxyphenyl)pyruvate + L-glutamate  (cytoplasm)
   Genes: Pantoea_agglomerans_3__.RAST.CDS.3005 or Pantoea_agglomerans_3__.RAST.CDS.2044 or Pantoea_agglomerans_3__.RAST.CDS.2834 or Pantoea_agglomerans_3__.RAST.CDS.4047 or Pantoea_agglomerans_3__.RAST.CDS.3201 or Pantoea_agglomerans_3__.RAST.CDS.3656 or Pantoea_agglomerans_3__.RAST.CDS.416 or Pantoea_agglomerans_3__.RAST.CDS.3206 or Pantoea_agglomerans_3__.RAST.CDS.1099 or Pantoea_agglomerans_3__.RAST.CDS.3655 or Pantoea_agglomerans_3__.RAST.CDS.1773 or Pantoea_agglomerans_3__.RAST.CDS.2782 or (Pantoea_agglomerans_3__.RAST.CDS.604 and unknown gene)
   KEGG R00734; MetaNetX MNXR105000

4. PrephenateNADP+ oxidoreductase(decarboxylating) (PPND2), EC 1.3.1.13
   NADP+ + Prephenate → 3-(4-hydroxyphenyl)pyruvate + CO2 + NADPH  (cytoplasm)
   Genes: Pantoea_agglomerans_3__.RAST.CDS.125
   MetaNetX MNXR4403

Genes: Pantoea_agglomerans_3__.RAST.CDS.3225, Pantoea_agglomerans_3__.RAST.CDS.125, Pantoea_agglomerans_3__.RAST.CDS.3005, Pantoea_agglomerans_3__.RAST.CDS.2044, Pantoea_agglomerans_3__.RAST.CDS.2834, Pantoea_agglomerans_3__.RAST.CDS.4047, Pantoea_agglomerans_3__.RAST.CDS.3201, Pantoea_agglomerans_3__.RAST.CDS.3656, Pantoea_agglomerans_3__.RAST.CDS.416, Pantoea_agglomerans_3__.RAST.CDS.3206, Pantoea_agglomerans_3__.RAST.CDS.1099, Pantoea_agglomerans_3__.RAST.CDS.3655, Pantoea_agglomerans_3__.RAST.CDS.1773, Pantoea_agglomerans_3__.RAST.CDS.2782, Pantoea_agglomerans_3__.RAST.CDS.604